Organism: Chara braunii
Source: MapMan bin assignment (PLAZA 5.0)

Subunit alpha (1):
CBR_g23048

MapMan bin: Protein modification > glycosylation > N-linked glycosylation > complex N-glycan maturation > class-II glucosidase II heterodimer
Identifier: 18.1.1.6.2
Parent bin: Protein modification > glycosylation > N-linked glycosylation > complex N-glycan maturation
Child terms with annotated genes: Protein modification > glycosylation > N-linked glycosylation > complex N-glycan maturation > class-II glucosidase II heterodimer > subunit alpha (1)
